Organism: Phototrophicus methaneseepsis. Proteins placed by automatic annotation (unreviewed entries).

Member: acyl phosphate:glycerol-3-phosphate acyltransferase (EC 2.3.1.275). Genes: plsY (G4Y79_17130, A0A7S8E6V1), plsY (G4Y79_10100, A0A7S8IGJ0)
  an acyl phosphate + sn-glycerol 3-phosphate = a 1-acyl-sn-glycero-3-phosphate + phosphate [RHEA:34075]
Member: phosphate acyltransferase (EC 2.3.1.274). Genes: plsX (G4Y79_16005, A0A7S8E6C0)
  a fatty acyl-[ACP] + phosphate = an acyl phosphate + holo-[ACP] [RHEA:42292]

Pathway: phospholipid metabolism (lipid metabolism) in Phototrophicus methaneseepsis.
